Clusters of the STRING functional association network
Organism: Cicer arietinum
Each line gives the genes, then the name.

LOC101503323, LOC101491704, LOC101514746, LOC101499332, LOC101496185, LOC101503718, LOC101510903, LOC101494688, LOC101505351, LOC101508239, LOC101502662, LOC101507824, LOC101492229, LOC101500134, LOC101510729, LOC101515371, LOC101497479, LOC101504010, LOC101504538, LOC101494835, LOC101503814, LOC101490328, LOC113787181 -> Clathrin coat, and Eps15 homology domain
LOC101503323, LOC101491704, LOC101514746, LOC101499332, LOC101496185, LOC101503718, LOC101494688, LOC101505351, LOC101508239, LOC101502662, LOC101507824, LOC101510729, LOC101515371, LOC101504010, LOC101504538, LOC101494835, LOC101503814, LOC101490328 -> Mixed, incl. LDL clearance, and NECAP, PHear domain
LOC101491704, LOC101514746, LOC101496185, LOC101494688, LOC101505351, LOC101508239, LOC101502662, LOC101507824, LOC101510729, LOC101515371, LOC101504010, LOC101494835, LOC101490328 -> LDL clearance, and AP-1/2/4 complex subunit beta
LOC101491704, LOC101514746, LOC101494688, LOC101505351, LOC101502662, LOC101507824, LOC101504010 -> LDL clearance
LOC101496185, LOC101510729, LOC101515371, LOC101494835, LOC101490328 -> LDL clearance, and NECAP, PHear domain
LOC101509788, LOC101501240, LOC101509466, LOC101499754, LOC101506366, LOC101513558, LOC101505200, LOC101495014, LOC101491781, LOC101500030, LOC101515477, LOC101515376, LOC101506239, LOC101510970, LOC101495931, LOC101509696, LOC101507711, LOC101496427, LOC101507052, LOC101491435, LOC113786655, LOC101497082, LOC101512002, LOC101496607 -> Lysosome Vesicle Biogenesis, and AP-3 adaptor complex
LOC101509788, LOC101501240, LOC101499754, LOC101506366, LOC101513558, LOC101505200, LOC101495014, LOC101491781, LOC101500030, LOC101515376, LOC101506239, LOC101510970, LOC101495931, LOC101509696, LOC101507711, LOC101496427, LOC101507052, LOC101512002, LOC101496607 -> AP-type membrane coat adaptor complex
LOC101509788, LOC101499754, LOC101506366, LOC101513558, LOC101505200, LOC101500030, LOC101515376, LOC101510970, LOC101495931, LOC101509696, LOC101496427, LOC101496607 -> AP-type membrane coat adaptor complex
LOC101499754, LOC101505200, LOC101515376, LOC101509696, LOC101496427, LOC101496607 -> AP-3 adaptor complex, and Clathrin adaptor, mu subunit, conserved site
LOC101509788, LOC101506366, LOC101513558, LOC101500030, LOC101510970, LOC101495931 -> AP-1 adaptor complex, and Clathrin adaptor, mu subunit, conserved site
LOC101505604, LOC101492140, LOC101489953, LOC101489955, LOC101489105, LOC101502201, LOC101507095 -> Mixed, incl. Epsin N-terminal homology (ENTH) domain, and Zinc finger, UBR-type
LOC101508392, LOC101492932, LOC101511931, LOC101505425, LOC101505102, LOC101506734, LOC101500442, LOC101500111, LOC101506757, LOC101496665, LOC101498965, LOC101490746, LOC101507853, LOC101503781, LOC101499308, LOC101506041, LOC101507020, LOC101508607, LOC101494417, LOC101508825, LOC101508118, LOC101512824, LOC101504801, LOC101499606, XTH1 -> Xyloglucan endotransglucosylase/hydrolase, and WNT ligand biogenesis and trafficking
LOC101508392, LOC101492932, LOC101511931, LOC101505425, LOC101505102, LOC101506734, LOC101500442, LOC101500111, LOC101506757, LOC101496665, LOC101498965, LOC101490746, LOC101507853, LOC101507020, LOC101508607, LOC101494417, LOC101508825, LOC101504801, LOC101499606, XTH1 -> WNT ligand biogenesis and trafficking, and Xyloglucan endotransglucosylase/hydrolase
LOC101508392, LOC101492932, LOC101511931, LOC101505425, LOC101500442, LOC101500111, LOC101506757, LOC101490746, LOC101507853, LOC101507020, LOC101508607, LOC101494417, LOC101508825, LOC101504801, LOC101499606 -> WNT ligand biogenesis and trafficking, and Xyloglucan endotransglucosylase/hydrolase
LOC101502379, LOC101509810, LOC101488843, LOC101489595, LOC101496458 -> Mixed, incl. NUC173 domain, and Suppressor of forked
LOC101508392, LOC101511931, LOC101500442, LOC101500111, LOC101506757, LOC101507853, LOC101494417, LOC101508825, LOC101504801, LOC101499606 -> WNT ligand biogenesis and trafficking, and Rab-GAP-TBC domain
LOC101511931, LOC101500111, LOC101506757, LOC101494417, LOC101508825 -> WNT ligand biogenesis and trafficking
LOC101514080, LOC101514252, LOC101515084, LOC101501805, LOC101497553 -> Suv3, C-terminal domain 1, and Mitochondrial Uncoupling
LOC101506673, LOC101510982, LOC101510255, LOC101505781, LOC101495235, LOC101496547, LOC101489636, LOC101488984, LOC101506668, LOC101504645, LOC101493059, LOC101491508, LOC101495946, LOC101496494, LOC101512615, LOC101505822, LOC101489280, LOC101511732 -> Mixed, incl. CRAL/TRIO, N-terminal domain, and Glutamate carboxypeptidase 2-like
LOC101506673, LOC101510982, LOC101510255, LOC101496547, LOC101489636, LOC101506668, LOC101504645, LOC101496494, LOC101505822, LOC101489280 -> Mixed, incl. Glutamate carboxypeptidase 2-like, and Oxysterol-binding protein
LOC101510982, LOC101506668, LOC101496494, LOC101505822, LOC101489280 -> Glutamate carboxypeptidase 2-like, and FAM91 N-terminus
LOC101505781, LOC101488984, LOC101493059, LOC101495946, LOC101511732 -> Regulation of ketone biosynthetic process, and CRAL/TRIO, N-terminal domain
LOC101493450, LOC101493022, LOC101503448, LOC101491809, LOC101506246, LOC101490677, LOC101490998, LOC101512381, LOC101489922, LOC101507484, LOC101494060, LOC101502018, LOC101510052, LOC101502762, LOC101511557, LOC101500979, LOC101515583, LOC101509642, LOC101515034, LOC101493020, LOC101512018, LOC101505386, LOC101500937, LOC101504160, LOC101504469, LOC101500782, LOC101502494 -> Mixed, incl. Plastid fission, and Wax synthase
LOC101493450, LOC101493022, LOC101503448, LOC101490998, LOC101512381, LOC101510052, LOC101511557, LOC101509642, LOC101493020, LOC101504160, LOC101504469, LOC101502494 -> MORN repeat, and Wax synthase
LOC101493450, LOC101493022, LOC101512381, LOC101511557, LOC101509642, LOC101493020 -> Mixed, incl. VASt domain, and Voltage-dependent channel domain superfamily
LOC101491809, LOC101490677, LOC101489922, LOC101507484, LOC101494060, LOC101502018, LOC101502762, LOC101500979, LOC101515583, LOC101515034, LOC101505386, LOC101500937, LOC101500782 -> Mixed, incl. Contractile ring, and phosphatidylinositol-4-phosphate binding
LOC101490677, LOC101494060, LOC101502018, LOC101502762, LOC101515583, LOC101500782 -> phosphatidylinositol-4-phosphate binding, and Extrinsic component of plastid membrane
LOC101489922, LOC101507484, LOC101500979, LOC101515034, LOC101505386 -> Contractile ring, and Asparagine synthase
LOC101488791, LOC101502694, LOC101489690, LOC101491261, LOC101496465, LOC101496798, LOC101512903, LOC101513138, LOC101509718, LOC101492863, LOC101499103 -> Mixed, incl. Ysc84 actin-binding domain, and Clathrin-coated vesicle cargo loading
LOC101488791, LOC101491261, LOC101496465, LOC101496798, LOC101512903, LOC101513138 -> Ysc84 actin-binding domain, and ADP-ribosylation factor GTPase-activating protein AGD11/12/13
LOC101502694, LOC101489690, LOC101509718, LOC101492863, LOC101499103 -> Clathrin-coated vesicle cargo loading, and DHHC palmitoyltransferase
LOC101513231, LOC101489048, LOC101505107, LOC101513793, LOC101501702, LOC101497778, LOC101497444, LOC101497154, LOC101492172, LOC101493361, LOC101501921, LOC101513496 -> Mixed, incl. Gamma interferon inducible lysosomal thiol reductase GILT, and Response to symbiotic bacterium
LOC101513231, LOC101489048, LOC101497778, LOC101497444, LOC101492172, LOC101493361, LOC101513496 -> Mixed, incl. Gamma interferon inducible lysosomal thiol reductase GILT, and Response to symbiotic bacterium
LOC101504095, LOC101497996, LOC101498887, LOC101505277, LOC101514850, LOC101509799, LOC101493478, LOC101488501, LOC101498245, LOC101498146, LOC101509581, LOC101501039, LOC101500423, LOC101506297, LOC101497517, LOC101505986, LOC101491347, LOC101508126, LOC101494798, LOC101489743, LOC101504267, LOC101510381, LOC101506431, LOC101498960, LOC101499280, LOC101504182, LOC101505797, LOC101496878, LOC101510168, LOC101493765, LOC101510500, LOC101501092, LOC101498790, LOC101508394, LOC101503785, LOC101488373, LOC101512789, LOC101511189, LOC101512048, LOC101489593, LOC101513148, LOC101504744, LOC101510346, LOC101496223, LOC101502578, LOC101500875, LOC101494318, LOC101505605 -> Class I peroxisomal membrane protein import, and AAA-type ATPase, N-terminal domain
LOC101504095, LOC101497996, LOC101514850, LOC101509799, LOC101493478, LOC101488501, LOC101498245, LOC101498146, LOC101509581, LOC101501039, LOC101500423, LOC101491347, LOC101508126, LOC101494798, LOC101489743, LOC101504267, LOC101510381, LOC101506431, LOC101504182, LOC101505797, LOC101496878, LOC101510168, LOC101493765, LOC101510500, LOC101501092, LOC101508394, LOC101503785, LOC101488373, LOC101512789, LOC101511189, LOC101489593, LOC101513148, LOC101510346, LOC101496223, LOC101502578, LOC101500875, LOC101494318 -> Class I peroxisomal membrane protein import, and Peroxisomal membrane transport
LOC101504095, LOC101497996, LOC101514850, LOC101509799, LOC101493478, LOC101488501, LOC101498245, LOC101498146, LOC101509581, LOC101501039, LOC101500423, LOC101491347, LOC101508126, LOC101494798, LOC101489743, LOC101504267, LOC101510381, LOC101506431, LOC101504182, LOC101505797, LOC101493765, LOC101510500, LOC101501092, LOC101508394, LOC101488373, LOC101512789, LOC101489593, LOC101510346, LOC101496223, LOC101502578, LOC101500875, LOC101494318 -> Class I peroxisomal membrane protein import, and Peroxisomal membrane transport
LOC101504095, LOC101497996, LOC101514850, LOC101509799, LOC101493478, LOC101488501, LOC101498146, LOC101509581, LOC101501039, LOC101491347, LOC101508126, LOC101494798, LOC101489743, LOC101504267, LOC101510381, LOC101504182, LOC101505797, LOC101493765, LOC101510500, LOC101501092, LOC101508394, LOC101488373, LOC101512789, LOC101489593, LOC101496223, LOC101502578, LOC101494318 -> Class I peroxisomal membrane protein import, and Peroxisomal membrane transport
LOC101504095, LOC101497996, LOC101509799, LOC101493478, LOC101488501, LOC101498146, LOC101509581, LOC101491347, LOC101494798, LOC101504267, LOC101510381, LOC101504182, LOC101505797, LOC101493765, LOC101510500, LOC101501092, LOC101508394, LOC101488373, LOC101489593, LOC101496223, LOC101494318 -> Peroxisome organization
LOC101497996, LOC101509799, LOC101488501, LOC101509581, LOC101504267, LOC101504182, LOC101505797, LOC101501092, LOC101508394, LOC101488373, LOC101496223 -> Integral component of peroxisomal membrane, and Long-chain fatty acid transporter activity
LOC101509581, LOC101505797, LOC101501092, LOC101508394, LOC101488373 -> Protein import into peroxisome membrane, and Mitochondria fission 1 protein
